L-histidine biosynthesis in Kangiella spongicola

Class: Amino-acid biosynthesis. Proteins placed by automatic annotation (unreviewed entries).

Sub-pathway: L-histidine from 5-phospho-alpha-D-ribose 1-diphosphate
Step 1 of 9: ATP phosphoribosyltransferase (EC 2.4.2.17). Genes: DL796_06515 (A0A318DAA9)
  1-(5-phospho-beta-D-ribosyl)-ATP + diphosphate = 5-phospho-alpha-D-ribose 1-diphosphate + ATP [RHEA:18473]
Step 4 of 9: 1-(5-phosphoribosyl)-5-[(5-phosphoribosylamino)methylideneamino]imidazole-4-carboxamide isomerase (EC 5.3.1.16); phosphoribosyl-AMP cyclohydrolase (EC 3.5.4.19); phosphoribosyl-ATP diphosphatase (EC 3.6.1.31). Genes: DL796_06490 (A0A318D5C7)
  1-(5-phospho-beta-D-ribosyl)-5-[(5-phospho-beta-D-ribosylamino)methylideneamino]imidazole-4-carboxamide = 5-[(5-phospho-1-deoxy-D-ribulos-1-ylimino)methylamino]-1-(5-phospho-beta-D-ribosyl)imidazole-4-carboxamide [RHEA:15469]
  1-(5-phospho-beta-D-ribosyl)-5'-AMP + H2O = 1-(5-phospho-beta-D-ribosyl)-5-[(5-phospho-beta-D-ribosylamino)methylideneamino]imidazole-4-carboxamide [RHEA:20049]
  1-(5-phospho-beta-D-ribosyl)-ATP + H2O = 1-(5-phospho-beta-D-ribosyl)-5'-AMP + diphosphate + H(+) [RHEA:22828]
Step 5 of 9: imidazole glycerol-phosphate synthase (EC 4.3.2.10). Genes: DL796_06170 (A0A318D1E4), hisF (DL796_06495, A0A318DBN7)
  5-[(5-phospho-1-deoxy-D-ribulos-1-ylimino)methylamino]-1-(5-phospho-beta-D-ribosyl)imidazole-4-carboxamide + L-glutamine = D-erythro-1-(imidazol-4-yl)glycerol 3-phosphate + 5-amino-1-(5-phospho-beta-D-ribosyl)imidazole-4-carboxamide + L-glutamate + H(+) [RHEA:24793]
Step 5 of 9: imidazole glycerol-phosphate synthase (EC 4.3.2.10); glutaminase (EC 3.5.1.2). Genes: hisH (DL796_06500, A0A318D1J6), hisH (DL796_06175, A0A318D845)
  5-[(5-phospho-1-deoxy-D-ribulos-1-ylimino)methylamino]-1-(5-phospho-beta-D-ribosyl)imidazole-4-carboxamide + L-glutamine = D-erythro-1-(imidazol-4-yl)glycerol 3-phosphate + 5-amino-1-(5-phospho-beta-D-ribosyl)imidazole-4-carboxamide + L-glutamate + H(+) [RHEA:24793]
  L-glutamine + H2O = L-glutamate + NH4(+) [RHEA:15889]
Step 6 of 9: imidazoleglycerol-phosphate dehydratase (EC 4.2.1.19). Genes: hisB (DL796_06505, A0A318D8A4)
  D-erythro-1-(imidazol-4-yl)glycerol 3-phosphate = 3-(imidazol-4-yl)-2-oxopropyl phosphate + H2O [RHEA:11040]
Step 7 of 9: histidinol-phosphate transaminase (EC 2.6.1.9). Genes: hisC (DL796_06320, A0A318D782)
  L-histidinol phosphate + 2-oxoglutarate = 3-(imidazol-4-yl)-2-oxopropyl phosphate + L-glutamate [RHEA:23744]
